Organism: Streptococcus pneumoniae D39
Source: SPNE373153Cyc 17.0 (computationally predicted pathway/genome database)

Reaction steps:
1. H2O + 2'-deoxycytidine => 2'-deoxyuridine + ammonia (EC 3.5.4.14)
   enzyme: cytidine and deoxycytidylate deaminase family protein, encoded by SPD_0648; located in cytoplasm
2. 2'-deoxyuridine + phosphate => 2'-deoxy-α-D-ribose 1-phosphate + uracil (EC 2.4.2.2, 2.4.2.23)
   enzyme: pyrimidine-nucleoside phosphorylase, encoded by pdp (SPD_0736); located in cytoplasm
3. 2'-deoxy-α-D-ribose 1-phosphate + thymine <=> phosphate + thymidine (EC 2.4.2.2, 2.4.2.4)
   enzyme: pyrimidine-nucleoside phosphorylase, encoded by pdp (SPD_0736); located in cytoplasm
4. thymidine + ATP => H+ + dTMP + ADP (EC 2.7.1.21)
   enzyme: thymidine kinase, encoded by tdk (SPD_0904); located in cytoplasm
5. 2'-deoxyuridine + ATP => H+ + dUMP + ADP (EC 2.7.1.21)
   enzyme: thymidine kinase, encoded by tdk (SPD_0904); located in cytoplasm
   follows step 1

Genes (3): SPD_0648, pdp, tdk

This is the pathway salvage pathways of pyrimidine deoxyribonucleotides

Identifier: PWY0-181
Synonyms: deoxypyrimidine nucleotide/nucleoside metabolism
Pathway class: Pyrimidine Nucleotides Salvage
Linked pathways: dTMP -> pyrimidine deoxyribonucleotides de novo biosynthesis III; dUMP -> pyrimidine deoxyribonucleotides de novo biosynthesis III
Evidence: computational
